A KEGG organism pathway
Organism: Passer montanus (Eurasian tree sparrow) (Eukaryotes > Animals > Birds > Passeriformes)
The steps and any description are KEGG's general ones. This genome's genes are matched to them by orthology.

[Reaction sequence 1 (genes listed for only part of it)]
(1) Dolichyl phosphate D-mannose + [Protein]-L-serine => (Man)1 (Ser/Thr)1. Dolichyl phosphate D-mannose + [Protein]-L-serine <=> Dolichyl phosphate + G13027 (R07620, EC 2.4.1.109). Catalysed by dolichyl-phosphate-mannose-protein mannosyltransferase: POMT2 (120500260), POMT1 (120507407).
(2) (Man)1 (Ser/Thr)1 => (GlcNAc)1 (Man)1 (Ser/Thr)1. UDP-N-acetyl-D-glucosamine + G13027 <=> UDP + G13087 (R11407, EC 2.4.1.312). Catalysed by protein O-mannose beta-1,4-N-acetylglucosaminyltransferase: POMGNT2 (120503320).
(3) (GlcNAc)1 (Man)1 (Ser/Thr)1 => O-mannose core M3. G13087 + UDP-N-acetyl-D-galactosamine <=> O-mannose core M3 + UDP (R12292, EC 2.4.1.313). Catalysed by beta-1,3-N-acetylgalactosaminyltransferase 2: B3GALNT2 (120501152).
(4) O-mannose core M3 => Phospho-core M3. O-mannose core M3 + ATP <=> Phospho-core M3 + ADP (R12293, EC 2.7.1.183). Catalysed by glycoprotein-mannosyl O6-kinase: POMK (120502697).
(5) New starting compound: CTP + D-Ribitol 5-phosphate => CDP-ribitol. CTP + D-Ribitol 5-phosphate <=> Diphosphate + CDP-ribitol (R02921, EC 2.7.7.40). Catalysed by D-ribitol-5-phosphate cytidylyltransferase: CRPPA (120502995).
(6) CDP-ribitol + Phospho-core M3 => (GalNAc)1 (GlcNAc)1 (Man)1 (Rib-ol)1 (P)2 (Ser/Thr)1. Phospho-core M3 + CDP-ribitol <=> G13093 + CMP (R12294, EC 2.7.8.-). Catalysed by fukutin: FKTN (120497545).
(7) (GalNAc)1 (GlcNAc)1 (Man)1 (Rib-ol)1 (P)2 (Ser/Thr)1 => (GalNAc)1 (GlcNAc)1 (Man)1 (Rib-ol)2 (P)3 (Ser/Thr)1. G13093 + CDP-ribitol <=> G13094 + CMP (R12295, EC 2.7.8.-). Catalysed by fukutin-related protein: FKRP (120511905).
(8) (GalNAc)1 (GlcNAc)1 (Man)1 (Rib-ol)2 (P)3 (Ser/Thr)1 => (GalNAc)1 (GlcNAc)1 (Man)1 (Rib-ol)2 (Xyl)1 (P)3 (Ser/Thr)1. UDP-D-xylose + G13094 <=> UDP + G13095 (R12244, EC 2.4.2.61). Catalysed by alpha-dystroglycan beta1,4-xylosyltransferase: RXYLT1 (120499876).
(9) (GalNAc)1 (GlcNAc)1 (Man)1 (Rib-ol)2 (Xyl)1 (P)3 (Ser/Thr)1 => (GalNAc)1 (GlcA)1 (GlcNAc)1 (Man)1 (Rib-ol)2 (Xyl)1 (P)3 (Ser/Thr)1. Reaction R12296. No gene is listed for this step.
(10) (GalNAc)1 (GlcA)1 (GlcNAc)1 (Man)1 (Rib-ol)2 (Xyl)1 (P)3 (Ser/Thr)1 => (GalNAc)1 (GlcA)1 (GlcNAc)1 (Man)1 (Rib-ol)2 (Xyl)2 (P)3 (Ser/Thr)1. G13096 + UDP-D-xylose <=> G13097 + UDP (R12297, EC 2.4.2.-). Catalysed by glycosyltransferase-like protein LARGE: LARGE2 (120500401), LARGE1 (120509979).
(11) (GalNAc)1 (GlcA)1 (GlcNAc)1 (Man)1 (Rib-ol)2 (Xyl)2 (P)3 (Ser/Thr)1 => (GalNAc)1 (GlcA)2 (GlcNAc)1 (Man)1 (Rib-ol)2 (Xyl)2 (P)3 (Ser/Thr)1. G13097 + UDP-D-glucuronate <=> G13098 + UDP (R12298, EC 2.4.1.-). Catalysed by glycosyltransferase-like protein LARGE: LARGE2, LARGE1.

[Further reactions]
- (Man)1 (Ser/Thr)1 => (GlcNAc)1 (Man)1 (Ser/Thr)1. UDP-N-acetyl-D-glucosamine + G13027 <=> UDP + G13026 (R07619, EC 2.4.1.-). Catalysed by beta-1,2-N-acetylglucosaminyltransferase: POMGNT1 (120503179).
- (GlcNAc)1 (Man)1 (Ser/Thr)1 => (GlcNAc)2 (Man)1 (Ser/Thr)1. UDP-N-acetyl-D-glucosamine + G13026 <=> UDP + G13028 (R07621, EC 2.4.1.-). Catalysed by mannosyl alpha-1,6-glycoprotein beta-1,6-N-acetyl-glucosaminyltransferase, isozyme B: MGAT5B (120505674).

[Other genes on the map]
- B4GALT1 (120513595): beta-1,4-galactosyltransferase 1 [K07966; EC 2.4.1.22, 2.4.1.90, 2.4.1.38, 2.4.1.-]
- B4GALT2 (120503204): beta-1,4-galactosyltransferase 2 isoform X1 [K07967; EC 2.4.1.22, 2.4.1.90, 2.4.1.38, 2.4.1.-]
- 120506482: beta-1,4-galactosyltransferase 3-like isoform X1 [K07968; EC 2.4.1.90, 2.4.1.38, 2.4.1.-]
- B4GALT3 (120506565): beta-1,4-galactosyltransferase 3 isoform X1 [K07968; EC 2.4.1.90, 2.4.1.38, 2.4.1.-]
- ST3GAL3 (120503203): CMP-N-acetylneuraminate-beta-1,4-galactoside alpha-2,3-sialyltransferase isoform X1 [K00781; EC 2.4.3.6]
- 120506413: galactosylgalactosylxylosylprotein 3-beta-glucuronosyltransferase 1-like isoform X1 [K00735; EC 2.4.1.135]
- B3GAT1 (120508372): galactosylgalactosylxylosylprotein 3-beta-glucuronosyltransferase 1 isoform X1 [K00735; EC 2.4.1.135]
- 120509425: galactosylgalactosylxylosylprotein 3-beta-glucuronosyltransferase 3-like [K10157; EC 2.4.1.135]
- B3GAT2 (120512443): LOW QUALITY PROTEIN: galactosylgalactosylxylosylprotein 3-beta-glucuronosyltransferase 2 [K10157; EC 2.4.1.135]
- CHST10 (120504564): carbohydrate sulfotransferase 10 isoform X1 [K09674; EC 2.8.2.-]
- FUT9 (120512026): 4-galactosyl-N-acetylglucosaminide 3-alpha-L-fucosyltransferase 9 isoform X1 [K03663; EC 2.4.1.152]
- FUT4 (120506745): alpha-(1,3)-fucosyltransferase 4 [K07632; EC 2.4.1.-]

The pathway described above: Mannose type O-glycan biosynthesis - Passer montanus (Eurasian tree sparrow)
KEGG pathway pmoa00515
Class: Metabolism > Glycan biosynthesis and metabolism
